Protein glycosylation in Bailinhaonella thermotolerans

Class: Protein modification. Proteins placed by automatic annotation (unreviewed entries).

Other members. Genes: D5H75_19900 (A0A3A4ASL7), D5H75_10575 (A0A3A4BR35)
